Novobiocin biosynthesis - Pectobacterium atrosepticum JG10-08
KEGG pathway patr00401
Organism: Pectobacterium atrosepticum JG10-08 (Prokaryotes > Bacteria > Enterobacteria > Pectobacterium)
Derived from the reference map by orthology, which does not show that the pathway is active here.
Class: Metabolism > Biosynthesis of other secondary metabolites

## Reactions
L-Tyrosine <=> 3-(4-Hydroxyphenyl)pyruvate. L-Tyrosine + 2-Oxoglutarate <=> 3-(4-Hydroxyphenyl)pyruvate + L-Glutamate (R00734, EC 2.6.1.1, 2.6.1.57, 2.6.1.9). Catalysed by aspartate aminotransferase: EV46_22325; aspartate aminotransferase: EV46_12280; histidinol-phosphate aminotransferase: EV46_10805, EV46_12485; aromatic-amino-acid transaminase: EV46_18220.
Prephenate => 3-(4-Hydroxyphenyl)pyruvate. Prephenate + NAD+ <=> 3-(4-Hydroxyphenyl)pyruvate + CO2 + NADH + H+ (R01728, EC 1.3.1.12). Catalysed by chorismate mutase / prephenate dehydrogenase: tyrA (EV46_16675).

## Compounds on the reference map, across all species
L-Tyrosine; L-Proline; Prephenate; 3-(4-Hydroxyphenyl)pyruvate; Coumermycin A1; Novobiocin; Clorobiocin; 3-Dimethylallyl-4-hydroxyphenylpyruvate; 3-Dimethylallyl-4-hydroxymandelic acid; 3-Dimethylallyl-4-hydroxybenzoate; 3-Dimethylallyl-4-hydroxybenzaldehyde; 3-Dimethylallyl-beta-hydroxy-L-tyrosyl-[pcp]; L-Tyrosyl-[pcp]; beta-Hydroxy-L-tyrosyl-[pcp]; beta-Keto-L-tyrosyl-[pcp]; 2-Hydroxy-beta-keto-L-tyrosyl-[pcp]; 3-Amino-4,7-dihydroxycoumarin; 3-Amino-4,7-dihydroxy-8-chlorocoumarin; L-Prolyl-[pcp]; Chlorobiocic acid; Novclobiocin 105; Novclobiocin 104; Novobiocic acid; Demethyldecarbamoylnovobiocin; Decarbamoylnovobiocin; 3-Methylpyrrole-2,4-dicarboxylic acid; Coumermic acid; Coumermycin D; dTDP-5-dimethyl-L-lyxose; Pyrrole-2-carbonyl-[pcp]; 8-Demethylnovobiocic acid; 5-[[(4,7-Dihydroxy-2-oxo-2H-1-benzopyran-3-yl)amino]carbonyl]-4-methyl-1H-pyrrole-3-carboxylate

## Related pathways
Arginine and proline metabolism; Phenylalanine, tyrosine and tryptophan biosynthesis; Polyketide sugar unit biosynthesis
